Organism: Aporhodopirellula sallentina SM41. Proteins placed by automatic annotation (unreviewed entries).

Sub-pathway: N(2)-acetyl-L-ornithine from L-glutamate
Step 1 of 4: amino-acid N-acetyltransferase (EC 2.3.1.1); glutamate N-acetyltransferase (EC 2.3.1.35). Genes: argJ (RSSM_05940, M5TU91)
  L-glutamate + acetyl-CoA = N-acetyl-L-glutamate + CoA + H(+) [RHEA:24292]
  N(2)-acetyl-L-ornithine + L-glutamate = N-acetyl-L-glutamate + L-ornithine [RHEA:15349]
Step 2 of 4: acetylglutamate kinase (EC 2.7.2.8). Genes: argB (RSSM_05833, M5TU84)
  N-acetyl-L-glutamate + ATP = N-acetyl-L-glutamyl 5-phosphate + ADP [RHEA:14629]
Step 3 of 4: N-acetyl-gamma-glutamyl-phosphate reductase (EC 1.2.1.38). Genes: argC (RSSM_03004, M5U2N1)
  N-acetyl-L-glutamate 5-semialdehyde + phosphate + NADP(+) = N-acetyl-L-glutamyl 5-phosphate + NADPH + H(+) [RHEA:21588]

Sub-pathway: carbamoyl phosphate from bicarbonate
Step 1 of 1: carbamoyl-phosphate synthase (glutamine-hydrolyzing) (EC 6.3.5.5). Genes: carA (RSSM_04947, M5TWL9)
  hydrogencarbonate + L-glutamine + 2 ATP + H2O = carbamoyl phosphate + L-glutamate + 2 ADP + phosphate + 2 H(+) [RHEA:18633]
  L-glutamine + H2O = L-glutamate + NH4(+) [RHEA:15889]
Step 1 of 1: carbamoyl-phosphate synthase (glutamine-hydrolyzing) (EC 6.3.5.5); carbamoyl-phosphate synthase (ammonia) (EC 6.3.4.16). Genes: carB (RSSM_06198, M5TT22)
  hydrogencarbonate + L-glutamine + 2 ATP + H2O = carbamoyl phosphate + L-glutamate + 2 ADP + phosphate + 2 H(+) [RHEA:18633]
  hydrogencarbonate + NH4(+) + 2 ATP = carbamoyl phosphate + 2 ADP + phosphate + 2 H(+) [RHEA:18029]

Sub-pathway: L-arginine from L-ornithine and carbamoyl phosphate
Step 2 of 3: argininosuccinate synthase (EC 6.3.4.5). Genes: argG (RSSM_06394, M5TSW3)
  L-citrulline + L-aspartate + ATP = 2-(N(omega)-L-arginino)succinate + AMP + diphosphate + H(+) [RHEA:10932]
Step 3 of 3: argininosuccinate lyase (EC 4.3.2.1). Genes: argH (RSSM_03988, M5TZ74)
  2-(N(omega)-L-arginino)succinate = fumarate + L-arginine [RHEA:24020]

Pathway: L-arginine biosynthesis (amino-acid biosynthesis) in Aporhodopirellula sallentina SM41.
